Pathway: Galactose metabolism - Streptomyces avermitilis
KEGG pathway sma00052
Organism: Streptomyces avermitilis (Prokaryotes > Bacteria > Actinomycetota > Streptomyces)
Derived from the reference map by orthology, which does not show that the pathway is active here.
Class: Metabolism > Carbohydrate metabolism

[Galactose degradation, Leloir pathway, galactose => alpha-D-glucose-1P (module M00632, complete in this genome)]
Step 1: D-Galactose <=> alpha-D-Galactose (R10619, EC 5.1.3.3). Catalysed by aldose 1-epimerase: galM2 (SAVERM_5782), galM1 (SAVERM_5766), SAVERM_4521.
Step 2: alpha-D-Galactose => alpha-D-Galactose 1-phosphate. ATP + alpha-D-Galactose <=> ADP + alpha-D-Galactose 1-phosphate (R01092, EC 2.7.1.6). Catalysed by galactokinase: galK (SAVERM_3574).
Step 3: alpha-D-Galactose 1-phosphate + UDP-glucose <=> UDP-alpha-D-galactose + D-Glucose 1-phosphate. UDP-glucose + alpha-D-Galactose 1-phosphate <=> D-Glucose 1-phosphate + UDP-alpha-D-galactose (R00955, EC 2.7.7.12). Catalysed by UDPglucose--hexose-1-phosphate uridylyltransferase: galT (SAVERM_3576).
Step 4: UDP-alpha-D-galactose <=> UDP-glucose. UDP-glucose <=> UDP-alpha-D-galactose (R00291, EC 5.1.3.2). Catalysed by UDP-glucose 4-epimerase: galE1 (SAVERM_3575), galE3 (SAVERM_5086), galE6 (SAVERM_1662), galE7 (SAVERM_2239), SAVERM_4732.

[Further reactions]
* D-Galactonate => 2-Dehydro-3-deoxy-D-galactonate. D-Galactonate <=> 2-Dehydro-3-deoxy-D-galactonate + H2O (R03033, EC 4.2.1.6). Catalysed by galactonate dehydratase: SAVERM_5772.
* D-Tagatose 6-phosphate <=> D-Tagatose 1,6-bisphosphate. D-Tagatose 6-phosphate + ATP <=> D-Tagatose 1,6-bisphosphate + ADP (R03236, EC 2.7.1.11). Catalysed by ATP-dependent phosphofructokinase / diphosphate-dependent phosphofructokinase: pfkA3 (SAVERM_7123), pfkA1 (SAVERM_2822), pfkA2 (SAVERM_6083).
* Lactose => alpha-D-Glucose + D-Galactose. Lactose + H2O <=> alpha-D-Glucose + D-Galactose (R01678, EC 3.2.1.23). Catalysed by beta-galactosidase: bga4 (SAVERM_1760), bga5 (SAVERM_2095), bga8 (SAVERM_7479).
* alpha-D-Glucose <=> alpha-D-Glucose 6-phosphate. ATP + alpha-D-Glucose <=> ADP + alpha-D-Glucose 6-phosphate (R01786, EC 2.7.1.2). Catalysed by glucokinase: glkA1 (SAVERM_6074), SAVERM_1476, SAVERM_3940, SAVERM_1980.
* Galactan => D-Galactose. Galactan + H2O <=> D-Galactose + Galactan (R01105, EC 3.2.1.23). Catalysed by beta-galactosidase: bga4, bga5, bga8; beta-galactosidase: bga1 (SAVERM_1027), bga3 (SAVERM_1451), bga2 (SAVERM_1325), bga6 (SAVERM_2573).
* alpha-D-Galactosyl-(1->3)-1D-myo-inositol <=> D-Galactose + myo-Inositol. alpha-D-Galactosyl-(1->3)-1D-myo-inositol + H2O <=> myo-Inositol + D-Galactose (R01194, EC 3.2.1.22). Catalysed by alpha-galactosidase: agaB3 (SAVERM_1641), agaB1 (SAVERM_1082), agaB2 (SAVERM_1475).
* Raffinose => Sucrose. Raffinose + H2O <=> D-Galactose + Sucrose (R01103, EC 3.2.1.22). Catalysed by alpha-galactosidase: agaB3, agaB1, agaB2.
* Sucrose => D-Glucose + D-Fructose. Sucrose + H2O <=> D-Fructose + D-Glucose (R00801, EC 3.2.1.20). Catalysed by alpha-glucosidase: SAVERM_6969, treA (SAVERM_6307), aglA1 (SAVERM_1724), aglA2 (SAVERM_5980).
* Melibiose => D-Galactose + D-Glucose. Melibiose + H2O <=> D-Galactose + D-Glucose (R01101, EC 3.2.1.22). Catalysed by alpha-galactosidase: agaB3, agaB1, agaB2.
* Stachyose => D-Galactose + Raffinose. Stachyose + H2O <=> Raffinose + D-Galactose (R03634, EC 3.2.1.22). Catalysed by alpha-galactosidase: agaB3, agaB1, agaB2.
* D-Gal alpha 1->6D-Gal alpha 1->6D-Glucose => Melibiose + D-Galactose. D-Gal alpha 1->6D-Gal alpha 1->6D-Glucose + H2O <=> D-Galactose + Melibiose (R05549, EC 3.2.1.22). Catalysed by alpha-galactosidase: agaB3, agaB1, agaB2.
* D-Glucose 1-phosphate <=> UDP-glucose. UTP + D-Glucose 1-phosphate <=> Diphosphate + UDP-glucose (R00289, EC 2.7.7.9). Catalysed by UTP--glucose-1-phosphate uridylyltransferase: galU (SAVERM_3673).
* D-Glucose 1-phosphate <=> alpha-D-Glucose 6-phosphate (R00959, EC 5.4.2.2). Catalysed by phosphoglucomutase: pgmA (SAVERM_803).
* 3-beta-D-Galactosyl-sn-glycerol <=> Glycerol + D-Galactose. 3-beta-D-Galactosyl-sn-glycerol + H2O <=> D-Galactose + Glycerol (R01104, EC 3.2.1.22). Catalysed by alpha-galactosidase: agaB3, agaB1, agaB2.
* Epimelibiose <=> D-Mannose + D-Galactose. Epimelibiose + H2O <=> D-Mannose + D-Galactose (R01329, EC 3.2.1.22). Catalysed by alpha-galactosidase: agaB3, agaB1, agaB2.
* Melibiitol <=> D-Sorbitol + D-Galactose. Melibiitol + H2O <=> D-Sorbitol + D-Galactose (R02926, EC 3.2.1.22). Catalysed by alpha-galactosidase: agaB3, agaB1, agaB2.

[Compounds on the reference map, across all species]
UDP-glucose; D-Glucose; UDP-alpha-D-galactose; D-Fructose 6-phosphate; Sucrose; D-Fructose; D-Glucose 1-phosphate; Glycerone phosphate; Glycerol; D-Glyceraldehyde 3-phosphate; D-Galactose; myo-Inositol; D-Mannose; Lactose; alpha-D-Glucose; alpha-D-Galactose 1-phosphate; Raffinose; D-Glyceraldehyde; alpha-D-Glucose 6-phosphate; D-Sorbitol; D-Tagatose; D-Galactonate; alpha-D-Galactose; D-Tagatose 6-phosphate; D-Galactose 6-phosphate; N-Acetyl-D-galactosamine; 2-Dehydro-3-deoxy-D-galactonate; alpha-D-Galactosyl-(1->3)-1D-myo-inositol; 2-Dehydro-3-deoxy-6-phospho-D-galactonate; Stachyose; Galactitol; D-Galactosamine; D-Galactono-1,5-lactone; D-Galactono-1,4-lactone; UDP-alpha-D-galactofuranose; D-Tagatose 1,6-bisphosphate; Lactose 6'-phosphate; Melibiitol; Epimelibiose; 3-beta-D-Galactosyl-sn-glycerol; Melibiose; D-Gal alpha 1->6D-Gal alpha 1->6D-Glucose; Galactan; Galactitol 1-phosphate; N-Acetyl-D-galactosamine 6-phosphate; D-Galactosamine 6-phosphate

[Modules complete in this genome]
* Galactose degradation, Leloir pathway, galactose => alpha-D-glucose-1P (M00632)
* UDP-Gal biosynthesis, Gal => UDP-Gal (M00554)

[Related pathways]
* Glycolysis / Gluconeogenesis; Pentose phosphate pathway; Pentose and glucuronate interconversions; Fructose and mannose metabolism; Amino sugar and nucleotide sugar metabolism
